Organism: Xenorhabdus kozodoii. Proteins placed by automatic annotation (unreviewed entries).

Sub-pathway: 1-deoxy-D-xylulose 5-phosphate from D-glyceraldehyde 3-phosphate and pyruvate
Step 1 of 1: 1-deoxy-D-xylulose-5-phosphate synthase (EC 2.2.1.7). Genes: dxs (Xkoz_02723, A0A2D0L7I2)
  D-glyceraldehyde 3-phosphate + pyruvate + H(+) = 1-deoxy-D-xylulose 5-phosphate + CO2 [RHEA:12605]

Pathway: 1-deoxy-D-xylulose 5-phosphate biosynthesis (metabolic intermediate biosynthesis) in Xenorhabdus kozodoii.
